Purine and Pyrimidine Biosynthesis in Nocardia pseudobrasiliensis NBRC 108224
Subsystem of EMBL GEMs Nocardia pseudobrasiliensis NBRC 108224, a genome-scale metabolic model of Nocardia pseudobrasiliensis NBRC 108224. It holds 20 reactions and 25 genes.
The model file names no subsystems; reactions are grouped by the subsystem or pathway that their identifiers have in BiGG, VMH, KEGG or MetaCyc, so a group may be only a fragment of its pathway.

1. Adenylosuccinate synthase (ADSS), EC 6.3.4.4
   L-Aspartate + GTP + IMP -> N6-(1,2-Dicarboxyethyl)-AMP + GDP + 2 H+ + Phosphate  (cytosol)
   Genes: WP_068008428.1

2. Adenylsuccinate lyase (ADSL1r), EC 4.3.2.2
   N6-(1,2-Dicarboxyethyl)-AMP <-> AMP + Fumarate  (cytosol)
   Genes: WP_068006618.1

3. Adenylosuccinate lyase (ADSL2r), EC 4.3.2.2
   (S)-2-[5-Amino-1-(5-phospho-D-ribosyl)imidazole-4-carboxamido]succinate <-> 5-Amino-1-(5-Phospho-D-ribosyl)imidazole-4-carboxamide + Fumarate  (cytosol)
   Genes: WP_068006618.1

4. Phosphoribosylaminoimidazolecarboxamide formyltransferase (AICART), EC 2.1.2.3
   10-Formyltetrahydrofolate + 5-Amino-1-(5-Phospho-D-ribosyl)imidazole-4-carboxamide <-> 5-Formamido-1-(5-phospho-D-ribosyl)imidazole-4-carboxamide + 5,6,7,8-Tetrahydrofolate  (cytosol)
   Genes: WP_067994166.1

5. IMP cyclohydrolase (IMPC), EC 3.5.4.10
   H2O + IMP <-> 5-Formamido-1-(5-phospho-D-ribosyl)imidazole-4-carboxamide  (cytosol)
   Genes: WP_067994166.1

6. Phosphoribosylglycinamide formyltransferase (GARFT), EC 2.1.2.2
   10-Formyltetrahydrofolate + N1-(5-Phospho-D-ribosyl)glycinamide <-> N2-Formyl-N1-(5-phospho-D-ribosyl)glycinamide + H+ + 5,6,7,8-Tetrahydrofolate  (cytosol)
   Genes: WP_082875653.1

7. Phosphoribosylformylglycinamidine synthase (PRFGS), EC 6.3.5.3
   ATP + N2-Formyl-N1-(5-phospho-D-ribosyl)glycinamide + L-Glutamine + H2O -> ADP + 2-(Formamido)-N1-(5-phospho-D-ribosyl)acetamidine + L-Glutamate + H+ + Phosphate  (cytosol)
   Genes: WP_068006642.1 and WP_068006656.1

8. Phosphoribosylaminoimidazole synthase (PRAIS), EC 6.3.3.1
   ATP + 2-(Formamido)-N1-(5-phospho-D-ribosyl)acetamidine -> ADP + 5-amino-1-(5-phospho-D-ribosyl)imidazole + 2 H+ + Phosphate  (cytosol)
   Genes: WP_062514690.1

9. Aspartate carbamoyltransferase (ASPCT), EC 2.1.3.2
   L-Aspartate + Carbamoyl phosphate -> N-Carbamoyl-L-aspartate + H+ + Phosphate  (cytosol)
   Genes: WP_068000450.1

10. Dihydroorotase (DHORTS), EC 3.5.2.3
   (S)-Dihydroorotate + H2O <-> N-Carbamoyl-L-aspartate + H+  (cytosol)
   Genes: WP_067994860.1 or WP_068000448.1

11. CTP synthase (glutamine) (CTPS2), EC 6.3.4.2
   ATP + L-Glutamine + H2O + UTP -> ADP + CTP + L-Glutamate + 2 H+ + Phosphate  (cytosol)
   Genes: WP_068008054.1

12. Dihydoorotic acid dehydrogenase (quinone8) (DHORD2)
   (S)-Dihydroorotate + Ubiquinone-8 -> Orotate + Ubiquinol-8  (cytosol)
   Genes: WP_068007111.1

13. Orotate phosphoribosyltransferase (ORPT), EC 2.4.2.10
   Orotidine 5'-phosphate + Diphosphate <-> Orotate + 5-Phospho-alpha-D-ribose 1-diphosphate  (cytosol)
   Genes: WP_068008546.1

14. Glutamine phosphoribosyldiphosphate amidotransferase (GLUPRT), EC 2.4.2.14
   L-Glutamine + H2O + 5-Phospho-alpha-D-ribose 1-diphosphate -> L-Glutamate + Diphosphate + 5-Phospho-beta-D-ribosylamine  (cytosol)
   Genes: WP_067995612.1 or WP_068006665.1

15. Phosphoribosylglycinamide synthase (PRAGSr), EC 6.3.4.13
   ATP + Glycine + 5-Phospho-beta-D-ribosylamine <-> ADP + N1-(5-Phospho-D-ribosyl)glycinamide + H+ + Phosphate  (cytosol)
   Genes: WP_068006609.1

16. Dihydroorotic acid (menaquinone-8) (DHORD5)
   (S)-Dihydroorotate + Menaquinone 8 -> Menaquinol 8 + Orotate  (cytosol)
   Genes: WP_068007111.1

17. IMP dehydrogenase (IMPD), EC 1.1.1.205
   H2O + IMP + Nicotinamide adenine dinucleotide -> H+ + Nicotinamide adenine dinucleotide - reduced + Xanthosine 5'-phosphate  (cytosol)
   Genes: WP_067990758.1 or WP_067992376.1 or WP_068001143.1 or (WP_062503503.1 and WP_067997381.1 and WP_082875838.1)

18. GMP synthase (GMPS2), EC 6.3.5.2
   ATP + L-Glutamine + H2O + Xanthosine 5'-phosphate -> AMP + L-Glutamate + GMP + 2 H+ + Diphosphate  (cytosol)
   Genes: WP_067997475.1

19. Orotidine-5'-phosphate decarboxylase (OMPDC), EC 4.1.1.23
   H+ + Orotidine 5'-phosphate -> CO2 + UMP  (cytosol)
   Genes: WP_068000436.1

20. Phosphoribosylaminoimidazolesuccinocarboxamide synthase (PRASCSi), EC 6.3.2.6
   5-amino-1-(5-phospho-D-ribosyl)imidazole-4-carboxylate + L-Aspartate + ATP -> (S)-2-[5-Amino-1-(5-phospho-D-ribosyl)imidazole-4-carboxamido]succinate + ADP + H+ + Phosphate  (cytosol)
   Genes: WP_067999046.1